# Cell wall organisation > hemicellulose > xylan > modification and degradation > endo-beta-1,4-xylanase

Organism: Oryza sativa Japonica Group
Source: MapMan bin assignment (MapMan store resource 541)

Genes assigned to this bin (6):
- LOC4325689 (endo-1,4-beta-xylanase 3)
- LOC4325690 (endo-1,4-beta-xylanase 1)
- LOC4333697 (endo-1,4-beta-xylanase 1)
- LOC4338337 (endo-1,4-beta-xylanase 3)
- LOC4338406 (endo-1,4-beta-xylanase 3)
- LOC4343146 (endo-1,4-beta-xylanase 1)

Identifier: 21.2.2.2.4
Parent bin: Cell wall organisation > hemicellulose > xylan > modification and degradation
